NAD biosynthesis in Acidilutibacter cellobiosedens JN-28

Genome GCF_004103715.1 (Tissierellia); 5 of 9 orthologous groups present.

- NadC, Nicotinate-nucleotide pyrophosphorylase (COG0157; EC 2.4.2.19): EQM13_RS05605 (WP_128752182.1, 264 aa)
  nicotinate beta-D-ribonucleotide + CO2 + diphosphate = quinolinate + 5-phospho-alpha-D-ribose 1-diphosphate + 2 H(+)
- PncB, Nicotinate phosphoribosyltransferase (COG1488; EC 6.3.4.21): EQM13_RS00905 (WP_071140635.1, 484 aa)
  5-phospho-alpha-D-ribose 1-diphosphate + nicotinate + ATP + H2O = nicotinate beta-D-ribonucleotide + ADP + phosphate + diphosphate
- NadD, Nicotinate mononucleotide adenylyltransferase (COG1057; EC 2.7.7.18): EQM13_RS11665 (WP_128752741.1, 202 aa), EQM13_RS12535 (WP_128752849.1, 1607 aa)
  nicotinate beta-D-ribonucleotide + ATP + H(+) = deamido-NAD(+) + diphosphate
- NadE, NAD+ synthase (COG0171; EC 6.3.1.5): EQM13_RS11165 (WP_128752700.1, 242 aa)
  deamido-NAD(+) + NH4(+) + ATP = AMP + diphosphate + NAD(+) + H(+)
- PncC, Nicotinamide mononucleotide deamidase (COG1546; EC 3.5.1.42): EQM13_RS08745 (WP_128752477.1, 411 aa)
  beta-nicotinamide D-ribonucleotide + H2O = nicotinate beta-D-ribonucleotide + NH4(+)
Not found in this genome: NadB (COG0029), NadA (COG0379), NadR (COG1056), NadR3 (COG3172)
